Organism: Homo sapiens

Components:
1. RBMS1 (RNA-binding motif, single-stranded-interacting protein 1, UniProt P29558)
2. UPF1 (Regulator of nonsense transcripts 1, UniProt Q92900)
3. IGF2BP2 (Insulin-like growth factor 2 mRNA-binding protein 2, UniProt Q9Y6M1)

hu.MAP: huMAP3_08686.1
Evidence: machine learning method evidence used in automatic assertion (ECO:0008004)

Complex: Predicted complex IGF2BP2-RBMS1-UPF1
Complex Portal accession: CPX-23085